Lysine degradation - Coprinopsis cinerea (gray shag)
KEGG pathway cci00310
Organism: Coprinopsis cinerea (gray shag) (Eukaryotes > Fungi > Basidiomycetes > Agaricomycetes)
Projected from a reference pathway through KEGG orthologs, so not all of it need apply to this organism.
Class: Metabolism > Amino acid metabolism

Lysine degradation, lysine => saccharopine => acetoacetyl-CoA (module M00032, partly present):
1. L-Lysine => N6-(L-1,3-Dicarboxypropyl)-L-lysine. N6-(L-1,3-Dicarboxypropyl)-L-lysine + NADP+ + H2O <=> L-Lysine + 2-Oxoglutarate + NADPH + H+ (R00716, EC 1.5.1.8). Catalysed by alpha-aminoadipic semialdehyde synthase: CC1G_15806.
2. N6-(L-1,3-Dicarboxypropyl)-L-lysine <=> L-2-Aminoadipate 6-semialdehyde. N6-(L-1,3-Dicarboxypropyl)-L-lysine + NAD+ + H2O <=> L-Glutamate + L-2-Aminoadipate 6-semialdehyde + NADH + H+ (R02313, EC 1.5.1.9). Catalysed by alpha-aminoadipic semialdehyde synthase: CC1G_15806.
3. L-2-Aminoadipate 6-semialdehyde => L-2-Aminoadipate. L-2-Aminoadipate 6-semialdehyde + NAD+ + H2O <=> L-2-Aminoadipate + NADH + H+ (R03102, EC 1.2.1.31). Catalysed by aldehyde dehydrogenase family 7 member A1: CC1G_06909. Alternatively: L-2-Aminoadipate 6-semialdehyde + NADP+ + H2O <=> L-2-Aminoadipate + NADPH + H+ (R03103, EC 1.2.1.31). Catalysed by aldehyde dehydrogenase family 7 member A1: CC1G_06909.
4. L-2-Aminoadipate <=> 2-Oxoadipate. Reaction R01939. No gene is listed for this step.
5. 2-Oxoadipate + Enzyme N6-(lipoyl)lysine => [Dihydrolipoyllysine-residue succinyltransferase] S-glutaryldihydrolipoyllysine. 2-Oxoadipate + Enzyme N6-(lipoyl)lysine <=> [Dihydrolipoyllysine-residue succinyltransferase] S-glutaryldihydrolipoyllysine + CO2 (R01940, EC 1.2.4.-). Catalysed by 2-oxoadipate dehydrogenase E1 component: CC1G_03565. Alternatively: 2-Oxoadipate + Thiamin diphosphate <=> 4-Carboxy-1-hydroxybutyryl-ThPP + CO2 (R13166, EC 1.2.4.-). Catalysed by 2-oxoadipate dehydrogenase E1 component: CC1G_03565. Then: 4-Carboxy-1-hydroxybutyryl-ThPP + Enzyme N6-(lipoyl)lysine <=> [Dihydrolipoyllysine-residue succinyltransferase] S-glutaryldihydrolipoyllysine + Thiamin diphosphate (R13167, EC 1.2.4.-). Catalysed by 2-oxoadipate dehydrogenase E1 component: CC1G_03565.
6. [Dihydrolipoyllysine-residue succinyltransferase] S-glutaryldihydrolipoyllysine => Glutaryl-CoA. Glutaryl-CoA + Enzyme N6-(dihydrolipoyl)lysine <=> CoA + [Dihydrolipoyllysine-residue succinyltransferase] S-glutaryldihydrolipoyllysine (R02571, EC 2.3.1.61). Catalysed by 2-oxoglutarate dehydrogenase E2 component (dihydrolipoamide succinyltransferase): CC1G_07689.
* Alternative to steps 5-6: 2-Oxoadipate => Glutaryl-CoA. 2-Oxoadipate + CoA + NAD+ <=> Glutaryl-CoA + CO2 + NADH + H+ (R01933, EC 1.2.1.-). Catalysed by dihydrolipoyl dehydrogenase: CC1G_07310; 2-oxoglutarate dehydrogenase E2 component (dihydrolipoamide succinyltransferase): CC1G_07689; 2-oxoadipate dehydrogenase E1 component: CC1G_03565.
7. New starting compound: Enzyme N6-(dihydrolipoyl)lysine => Enzyme N6-(lipoyl)lysine. Enzyme N6-(dihydrolipoyl)lysine + NAD+ <=> Enzyme N6-(lipoyl)lysine + NADH + H+ (R07618, EC 1.8.1.4). Catalysed by dihydrolipoyl dehydrogenase: CC1G_07310.
8. From the product of step 6: Glutaryl-CoA => Crotonoyl-CoA. Glutaryl-CoA + Electron-transferring flavoprotein <=> Crotonoyl-CoA + Reduced electron-transferring flavoprotein + CO2 (R02488, EC 1.3.8.6). Catalysed by glutaryl-CoA dehydrogenase: CC1G_09349.
9. Crotonoyl-CoA => (S)-3-Hydroxybutanoyl-CoA. (S)-3-Hydroxybutanoyl-CoA <=> Crotonoyl-CoA + H2O (R03026, EC 4.2.1.17). Catalysed by enoyl-CoA hydratase: CC1G_02051.
10. (S)-3-Hydroxybutanoyl-CoA <=> Acetoacetyl-CoA. Reaction R01975. No gene is listed for this step.

Further reactions:
* 5-Oxopentanoate <=> Glutarate. 5-Oxopentanoate + NAD+ + H2O <=> Glutarate + NADH + H+ (R02401, EC 1.2.1.20). Catalysed by succinate-semialdehyde dehydrogenase / glutarate-semialdehyde dehydrogenase: CC1G_01449.
* Acetoacetyl-CoA => Acetyl-CoA. 2 Acetyl-CoA <=> CoA + Acetoacetyl-CoA (R00238, EC 2.3.1.9). Catalysed by acetyl-CoA C-acetyltransferase: CC1G_14616.
* L-Lysine => N6-(L-1,3-Dicarboxypropyl)-L-lysine. N6-(L-1,3-Dicarboxypropyl)-L-lysine + NAD+ + H2O <=> L-Lysine + 2-Oxoglutarate + NADH + H+ (R00715, EC 1.5.1.7). Catalysed by saccharopine dehydrogenase (NAD+, L-lysine forming): CC1G_03693.
* N6-(L-1,3-Dicarboxypropyl)-L-lysine <=> L-2-Aminoadipate 6-semialdehyde. N6-(L-1,3-Dicarboxypropyl)-L-lysine + NADP+ + H2O <=> L-Glutamate + L-2-Aminoadipate 6-semialdehyde + NADPH + H+ (R02315, EC 1.5.1.10). Catalysed by spermidine synthase / saccharopine dehydrogenase (NADP+, L-glutamate-forming): CC1G_05582.
* L-Pipecolate => (S)-2,3,4,5-Tetrahydropyridine-2-carboxylate. L-Pipecolate + Oxygen <=> (S)-2,3,4,5-Tetrahydropyridine-2-carboxylate + Hydrogen peroxide (R02204, EC 1.5.3.7). Catalysed by sarcosine oxidase / L-pipecolate oxidase: CC1G_14162.
* Protein lysine => Protein N6-methyl-L-lysine. Protein lysine + S-Adenosyl-L-methionine <=> Protein N6-methyl-L-lysine + S-Adenosyl-L-homocysteine (R03875, EC 2.1.1.355, 2.1.1.359, 2.1.1.360). Catalysed by [histone H3]-lysine9 N-trimethyltransferase SUV39H: CC1G_12392; [histone H3]-lysine79 N-trimethyltransferase: CC1G_08658; [histone H3]-lysine36 N-trimethyltransferase: CC1G_09124.
* Protein N6-methyl-L-lysine => Protein N6,N6-dimethyl-L-lysine. S-Adenosyl-L-methionine + Protein N6-methyl-L-lysine <=> S-Adenosyl-L-homocysteine + Protein N6,N6-dimethyl-L-lysine (R04866, EC 2.1.1.355, 2.1.1.359, 2.1.1.360, 2.1.1.362). Catalysed by [histone H3]-lysine9 N-trimethyltransferase SUV39H: CC1G_12392; [histone H3]-lysine79 N-trimethyltransferase: CC1G_08658; [histone H4]-N-methyl-L-lysine20 N-methyltransferase: CC1G_11834; [histone H3]-lysine36 N-trimethyltransferase: CC1G_09124.
* Protein N6,N6-dimethyl-L-lysine => Protein N6,N6,N6-trimethyl-L-lysine. S-Adenosyl-L-methionine + Protein N6,N6-dimethyl-L-lysine <=> S-Adenosyl-L-homocysteine + Protein N6,N6,N6-trimethyl-L-lysine (R04867, EC 2.1.1.355, 2.1.1.359, 2.1.1.360). Catalysed by [histone H3]-lysine9 N-trimethyltransferase SUV39H: CC1G_12392; [histone H3]-lysine79 N-trimethyltransferase: CC1G_08658; [histone H3]-lysine36 N-trimethyltransferase: CC1G_09124.
* N6,N6,N6-Trimethyl-L-lysine => (3S)-3-Hydroxy-N6,N6,N6-trimethyl-L-lysine. N6,N6,N6-Trimethyl-L-lysine + 2-Oxoglutarate + Oxygen <=> (3S)-3-Hydroxy-N6,N6,N6-trimethyl-L-lysine + Succinate + CO2 (R03451, EC 1.14.11.8). Catalysed by trimethyllysine dioxygenase: CC1G_06306.
* 4-Trimethylammoniobutanal => 4-Trimethylammoniobutanoate. 4-Trimethylammoniobutanal + NAD+ + H2O <=> 4-Trimethylammoniobutanoate + NADH + H+ (R03283, EC 1.2.1.3). Catalysed by aldehyde dehydrogenase (NAD+): CC1G_05987, CC1G_05826, CC1G_14615, CC1G_05802, CC1G_04119, CC1G_07703; aldehyde dehydrogenase family 7 member A1: CC1G_06909.
* 4-Trimethylammoniobutanoate => Carnitine. 4-Trimethylammoniobutanoate + 2-Oxoglutarate + Oxygen <=> Carnitine + Succinate + CO2 (R02397, EC 1.14.11.1). Catalysed by gamma-butyrobetaine dioxygenase: CC1G_15552.
